Organism: Actinopolyspora xinjiangensis. Proteins placed by automatic annotation (unreviewed entries).

Other members. Genes: prcB (SAMN04487905_112151, A0A1H0WIK0), pafA (SAMN04487905_112153, A0A1H0WIK8), prcA (SAMN04487905_112152, A0A1H0WIL0), pup (SAMN04487905_112150, A0A1H0WIX9)

Pathway: proteasomal Pup-dependent pathway (protein degradation) in Actinopolyspora xinjiangensis.
